One subsystem of EMBL GEMs Caldicellulosiruptor saccharolyticus DSM 8903, a genome-scale metabolic model of Caldicellulosiruptor saccharolyticus DSM 8903: 8 reactions and 7 genes.
The model file names no subsystems; reactions are grouped by the subsystem or pathway that their identifiers have in BiGG, VMH, KEGG or MetaCyc, so a group may be only a fragment of its pathway.

1. Oxoglutarate dehydrogenase (dihydrolipoamide S-succinyltransferase), EC 2.3.1.61
   CoA + S Succinyldihydrolipoamide → Succinyl-CoA + Dihydrolipoamide  (cytosol)
   Genes: WP_011916434.1

2. Succinyl-CoA synthetase (ADP-forming), EC 6.2.1.5
   ATP + CoA + Succinate ⇌ ADP + Phosphate + Succinyl-CoA  (cytosol)

3. Fumarase, EC 4.2.1.2
   Fumarate + H2O ⇌ L-Malate  (cytosol)
   Genes: WP_011916304.1 or (WP_011916304.1 and WP_011918241.1)

4. Malate dehydrogenase, EC 1.1.1.37
   L-Malate + NAD+ ⇌ H+ + NADH + Oxaloacetate  (cytosol)
   Genes: WP_011916587.1 or WP_011917896.1

5. Citrate synthase, EC 2.3.3.3
   Acetyl-CoA + H2O + Oxaloacetate → Citrate + CoA + H+  (cytosol)
   Genes: WP_011916312.1

6. Aconitase, EC 4.2.1.3
   Citrate ⇌ Isocitrate  (cytosol)
   Genes: WP_011916316.1

7. Aconitase (half-reaction B, Isocitrate hydro-lyase), EC 4.2.1.3
   Cis-Aconitate + H2O ⇌ Isocitrate  (cytosol)
   Genes: WP_011916316.1

8. Aconitase (half-reaction A, Citrate hydro-lyase), EC 4.2.1.3
   Citrate ⇌ Cis-Aconitate + H2O  (cytosol)
   Genes: WP_011916316.1

Subsystem: Citric Acid Cycle